Mycobactin biosynthesis in Clavibacter michiganensis subsp. michiganensis

Class: Siderophore biosynthesis. Proteins placed by automatic annotation (unreviewed entries).

Other members. Genes: iucC (CMMCAS07_00080, A0A251XIQ8)
